RNA biosynthesis > RNA polymerase III-dependent transcription > TFIIIc transcription factor complex > component TFC4/Tau131
Triticum aestivum, MapMan bin assignment (PLAZA 5.0)

Identifier: 15.4.4.4
Parent bin: RNA biosynthesis > RNA polymerase III-dependent transcription > TFIIIc transcription factor complex

Genes assigned to this bin (3):
- LOC123104989 (general transcription factor 3C polypeptide 3)
- LOC123122792 (general transcription factor 3C polypeptide 3)
- LOC123113279 (general transcription factor 3C polypeptide 3)
